# Lipid metabolism > phytosterol biosynthesis > phytosterol esterification > phospholipid:sterol acyltransferase

Organism: Hordeum vulgare
Source: MapMan bin assignment (PLAZA 5.0)

Genes assigned to this bin (1):
- Horvu_MOREX_6H01G460700

Identifier: 5.5.4.1
Parent bin: Lipid metabolism > phytosterol biosynthesis > phytosterol esterification
